Cellular respiration > glycolysis > cytosolic glycolysis
Trifolium pratense, MapMan bin assignment (PLAZA 5.0)

Identifier: 2.1.1
Parent bin: Cellular respiration > glycolysis
Child terms with annotated genes: Cellular respiration > glycolysis > cytosolic glycolysis > phosphofructokinase activities (10); Cellular respiration > glycolysis > cytosolic glycolysis > fructose-bisphosphate aldolase (FBA) (2); Cellular respiration > glycolysis > cytosolic glycolysis > triose-phosphate isomerase (1); Cellular respiration > glycolysis > cytosolic glycolysis > glyceraldehyde 3-phosphate dehydrogenase activities (5); Cellular respiration > glycolysis > cytosolic glycolysis > phosphoglycerate kinase (1); Cellular respiration > glycolysis > cytosolic glycolysis > phosphoglycerate mutase (3); Cellular respiration > glycolysis > cytosolic glycolysis > enolase (1); Cellular respiration > glycolysis > cytosolic glycolysis > pyruvate kinase (2)

Cellular respiration > glycolysis > cytosolic glycolysis > phosphofructokinase activities (10):
TPR.G37001, TPR.G39022, TPR.G17655, TPR.G13399, TPR.G13139, TPR.G6505, TPR.G12318, TPR.G37098, TPR.G18596, TPR.G36980

Cellular respiration > glycolysis > cytosolic glycolysis > fructose-bisphosphate aldolase (FBA) (2):
- TPR.G5665
- TPR.G10253

Cellular respiration > glycolysis > cytosolic glycolysis > triose-phosphate isomerase (1):
TPR.G34260

Cellular respiration > glycolysis > cytosolic glycolysis > glyceraldehyde 3-phosphate dehydrogenase activities (5):
- TPR.G39225
- TPR.G38488
- TPR.G30018
- TPR.G22440
- TPR.G38833

Cellular respiration > glycolysis > cytosolic glycolysis > phosphoglycerate kinase (1):
TPR.G13203

Cellular respiration > glycolysis > cytosolic glycolysis > phosphoglycerate mutase (3):
TPR.G33197, TPR.G6711, TPR.G2762

Cellular respiration > glycolysis > cytosolic glycolysis > enolase (1):
- TPR.G1319

Cellular respiration > glycolysis > cytosolic glycolysis > pyruvate kinase (2):
TPR.G25219 TPR.G34095
